L-leucine biosynthesis in Acinetobacter piscicola

Class: Amino-acid biosynthesis. Proteins placed by automatic annotation (unreviewed entries).

Sub-pathway: L-leucine from 3-methyl-2-oxobutanoate
Step 1 of 4: 2-isopropylmalate synthase (EC 2.3.3.13). Genes: leuA (G0028_16220, A0A4Q4H560)
  3-methyl-2-oxobutanoate + acetyl-CoA + H2O = (2S)-2-isopropylmalate + CoA + H(+) [RHEA:21524]
Step 2 of 4: 3-isopropylmalate dehydratase (EC 4.2.1.33). Genes: leuC (G0028_16610, A0A4Q4H6W3), leuD (G0028_16605, A0A7S7AIV8)
  (2R,3S)-3-isopropylmalate = (2S)-2-isopropylmalate [RHEA:32287]
Step 3 of 4: 3-isopropylmalate dehydrogenase (EC 1.1.1.85). Genes: leuB (G0028_16595, A0A7S6VZ25)
  (2R,3S)-3-isopropylmalate + NAD(+) = 4-methyl-2-oxopentanoate + CO2 + NADH [RHEA:32271]
Step 4 of 4: branched-chain-amino-acid transaminase (EC 2.6.1.42). Genes: ilvE (G0028_03450, A0A4Q4GVB3)
  L-leucine + 2-oxoglutarate = 4-methyl-2-oxopentanoate + L-glutamate [RHEA:18321]
  L-isoleucine + 2-oxoglutarate = (S)-3-methyl-2-oxopentanoate + L-glutamate [RHEA:24801]
  L-valine + 2-oxoglutarate = 3-methyl-2-oxobutanoate + L-glutamate [RHEA:24813]
